Organism: Trichinella nelsoni. Proteins placed by automatic annotation (unreviewed entries).

Sub-pathway: CTP from cytidine
Step 1 of 3: uridine/cytidine kinase (EC 2.7.1.48). Genes: Uckl1 (T07_4723, A0A0V0S891)
  uridine + ATP = UMP + ADP + H(+) [RHEA:16825]
  cytidine + ATP = CMP + ADP + H(+) [RHEA:24674]
Step 1 of 3: uridine/cytidine kinase (EC 2.7.1.48). Genes: uck2b (T07_13517, A0A0V0RR33)
  cytidine + ATP = CMP + ADP + H(+) [RHEA:24674]
  uridine + ATP = UMP + ADP + H(+) [RHEA:16825]

Pathway: CTP biosynthesis via salvage pathway (pyrimidine metabolism) in Trichinella nelsoni.
